Organism: Kibdelosporangium phytohabitans. Proteins placed by automatic annotation (unreviewed entries).

Sub-pathway: lipid IV(A) from (3R)-3-hydroxytetradecanoyl-[acyl-carrier-protein] and UDP-N-acetyl-alpha-D-glucosamine
Step 2 of 6: UDP-3-O-acyl-N-acetylglucosamine deacetylase (EC 3.5.1.108). Genes: AOZ06_24250 (A0A0N9HWE8)
  a UDP-3-O-[(3R)-3-hydroxyacyl]-N-acetyl-alpha-D-glucosamine + H2O = a UDP-3-O-[(3R)-3-hydroxyacyl]-alpha-D-glucosamine + acetate [RHEA:67816]

Pathway: lipid IV(A) biosynthesis (glycolipid biosynthesis) in Kibdelosporangium phytohabitans.
